Serotonin HTR1 group and FOS pathway (part 4 of 5)
Canis familiaris pathway, WikiPathways WP722
This pathway was inferred from Homo sapiens pathway WP722.gpml (WP722_r141562) with a 87.0% conversion rate.
Classified as: serotonin signaling pathway

72. GNAI2 stimulates Gb/g (MolTransport GNAI2 --+> Gb/g,; Alpha-thrombin-mediated phosphatidylinositol 3-kinase activation through release of Gbetagamma dimers from Galphaq and Galphai2.; PMID 14668344)
73. GNAO1 binds Gb/g (G protein beta/gamma; Binding Gb/g ---- GNAO1; 11124982 If the Getagamma subunits served as linkers, dialyzing Galpha o should have bound the Getagamma subunits, prevented their activation, and thus depolarized the cell. (Tissue: plasma) Of interest, when mutations that disrupt interactions of Ga o with G[?]? are combined with a G2A mutation to inhibit N -myristoylation, palmitoylation is no longer evident - even when plasma membrane targeting is apparently maintained ( Wang et al. , 1999b ). 9065414 To analyze the interaction of Getagamma complex with Galpha o , 10 [?]g of Geta, 10 [?]g of Ggamma, and 10 [?]g of Galpha o DNAs were transfected. 9346921 It has been shown that Galpha o forms a complex with Getagamma in HEK 293 cells ( 44 ). 7761832 A peptide encoding residues 956 to 982 of adenylyl cyclase 2 specifically blocked G beta gamma stimulation of adenylyl cyclase 2, phospholipase C-beta 3, potassium channels, and beta-adrenergic receptor kinase as well as inhibition of calmodulin-stimulated adenylyl cyclases, but had no effect on interactions between G beta gamma and G alpha o.; PMID 11124982, 9065414, 9346921, 7761832)
74. HTR1E binds GNAI1 (Binding GNAI1 ---- HTR1E; All the 5-HT(1) receptor types actually interact with G alpha i/G alpha o proteins to inhibit adenylyl cyclase and modulate ionic effectors, i.e. potassium and/or calcium channels.; PMID 14965240)
75. HTR1E binds GNAI2 (Binding GNAI2 ---- HTR1E; All the 5-HT(1) receptor types actually interact with G alpha i/G alpha o proteins to inhibit adenylyl cyclase and modulate ionic effectors, i.e. potassium and/or calcium channels.; PMID 14965240)
76. HTR1E binds GNAI3 (Binding GNAI3 ---- HTR1E; All the 5-HT(1) receptor types actually interact with G alpha i/G alpha o proteins to inhibit adenylyl cyclase and modulate ionic effectors, i.e. potassium and/or calcium channels.; PMID 14965240)
77. HTR1E binds GNAO1 (Binding GNAO1 ---- HTR1E; All the 5-HT(1) receptor types actually interact with G alpha i/G alpha o proteins to inhibit adenylyl cyclase and modulate ionic effectors, i.e. potassium and/or calcium channels.; PMID 14965240)
78. HTR1F binds GNAI1 (Binding GNAI1 ---- HTR1F; Among the seven classes of serotonin (5-hydroxytryptamine, 5-HT) receptors which have been identified to date, the 5-HT(1) class is comprised of five receptor types, with the 5-HT(1A), 5-HT(1B) and 5-HT(1D) characterized by a high affinity for 5-carboxamido-tryptamine, the 5-HT(1E) and 5-HT(1F) characterized by a low affinity for this synthetic agonist, and all five having a nanomolar affinity for the endogenous indolamine ligand.; PMID 14965240)
79. HTR1F binds GNAI2 (Binding GNAI2 ---- HTR1F; Among the seven classes of serotonin (5-hydroxytryptamine, 5-HT) receptors which have been identified to date, the 5-HT(1) class is comprised of five receptor types, with the 5-HT(1A), 5-HT(1B) and 5-HT(1D) characterized by a high affinity for 5-carboxamido-tryptamine, the 5-HT(1E) and 5-HT(1F) characterized by a low affinity for this synthetic agonist, and all five having a nanomolar affinity for the endogenous indolamine ligand.; PMID 14965240)
80. HTR1F binds GNAI3 (Binding GNAI3 ---- HTR1F; Among the seven classes of serotonin (5-hydroxytryptamine, 5-HT) receptors which have been identified to date, the 5-HT(1) class is comprised of five receptor types, with the 5-HT(1A), 5-HT(1B) and 5-HT(1D) characterized by a high affinity for 5-carboxamido-tryptamine, the 5-HT(1E) and 5-HT(1F) characterized by a low affinity for this synthetic agonist, and all five having a nanomolar affinity for the endogenous indolamine ligand.; PMID 14965240)
81. HTR1F binds GNAO1 (Binding GNAO1 ---- HTR1F; 11916537 Among the seven classes of serotonin (5-hydroxytryptamine, 5-HT) receptors which have been identified to date, the 5-HT(1) class is comprised of five receptor types, with the 5-HT(1A), 5-HT(1B) and 5-HT(1D) characterized by a high affinity for 5-carboxamido-tryptamine, the 5-HT(1E) and 5-HT(1F) characterized by a low affinity for this synthetic agonist, and all five having a nanomolar affinity for the endogenous indolamine ligand.; 14965240 Among the seven classes of serotonin (5-hydroxytryptamine, 5-HT) receptors which have been identified to date, the 5-HT(1) class is comprised of five receptor types, with the 5-HT(1A), 5-HT(1B) and 5-HT(1D) characterized by a high affinity for 5-carboxamido-tryptamine, the 5-HT(1E) and 5-HT(1F) characterized by a low affinity for this synthetic agonist, and all five having a nanomolar affinity for the endogenous indolamine ligand.; PMID 11916537, 14965240)
82. GNAQ needs HTR2A (DirectRegulation HTR2A --+> GNAQ; 9439849 (Organ: hypothalamic, Tissue: cortex) These results suggest that fluoxetine gradually increases the G-protein coupling of 5-HT2A/2C receptors without altering the levels of Gq- or G11-proteins. 12721328 (Organ: hypothalamic, Tissue: cortex, CellType: neural) These fluoxetine-induced changes in 5-HT2A receptor signaling occur without changing the levels of Galphaq or RGS4 proteins.; PMID 9439849, 12721328)
83. HTR2A stimulates JAK2 (Binding HTR2A ---- JAK2; 9169451 The blot showing 5-HT 2A receptor-Jak2 kinase association (Fig. 3 A ) was stripped and reprobed with anti-STAT3 antibody.; PMID 9169451)
84. JAK2 needs GNAQ (dashed line; Regulation GNAQ --+> JAK2; 15640156 (CellLineName: COS-7) Indeed, transfection of a constitutively activated mutant of Galpha(q) (Q209L) in COS-7 cells demonstrated that Galpha(q) is able to associate and activate JAK2.; PMID 15640156)
85. STAT3 needs JAK2 (Prot Modification JAK2 --+> STAT3; 15156153 Hes proteins associate with JAK2 and STAT3, and facilitate complex formation between JAK2 and STAT3, thus promoting STAT3 phosphorylation and activation. 15688010 Tkip also inhibited constitutive (DU145) and IL-6-induced (LNCaP) activation of STAT3, consistent with the fact that STAT3 activation is mediated by JAK2. 11708838 (Organ: heart, CellLineName: IPC) The results demonstrated extensive phosphorylation of JAK2 and STAT3 in the IPC hearts which was almost completely abolished by an inhibitor of JAK2, AG490. 15155836 (Organ: kidney, CellLineName: 293) Inhibition of c-Src and Janus kinase 2 and 3 activities abolished STAT3 activation induced by Galpha14QL, but no physical association between Galpha14QL and c-Src could be detected by coimmunoprecipitation. 15650183 (Organ: liver) Using a series of inhibitors and dominant negative mutants, we show that HCV-induced activation of STAT-3 is mediated by oxidative stress and influenced by the activation of cellular kinases, including p38 mitogen-activated protein kinase, JNK, JAK-2, and Src. 15151905 (Tissue: endothelial) IL-6 treatment increased the phosphorylation of JAK2, an upstream activator of STAT3. 10891587 (Organ: brain, Tissue: glia, CellType: neural) The PSD fraction also had a janus kinase 2 (Jak2)-like molecule, Jak2, believed to phosphorylate Stat3.; PMID 15156153, 15688010, 11708838, 15155836, 15650183, 15151905, 10891587)
86. PtdIns2P is converted to PtdIns3P (catalysed by PIK3CA; Rhea 21293; PMID 16554828, 15826941, 12970364, 12595573)
87. PtdIns3P stimulates PDPK1 (dashed line; Regulation PtdIns3P --+> PDPK1; Phosphorylation of Akt at threonine 308 is catalyzed by the ubiquitously expressed and constitutively activated phosphatidylinositol 3,4,5-triphosphate-dependent protein kinase-1 (PDK-1) ( 34 , 35 ).; PMID 11350959)
88. PDPK1 leads to PKC (ProtModification PDPK1 --+> PKC; 11035106 (Tissue: alveola, CellType: macrophage) We then evaluated whether or not PDK-1 might be involved in PKC activation by examining complex formation. 12169624 Interestingly, however, PDK1 can only interact with full-length PKC when it is not phosphorylated at its hydrophobic motif and phosphorylation of this motif was shown to somehow mask this region, preventing it from interacting with PDK1 ( Gao et al ., 2001 ). 11500364 Furthermore, the data appear to exclude a role for members of the PKC family that are also regulated by PDK1 in the regulation of 4E-BP1 phosphorylation: an earlier report indicated a role in this for PKCdelta ( Kumar et al ., 2000 ). 10330161 (CellLineName: PC 12) Very recently, PKCdelta ( 27 ) and PKCeta ( 5 , 27 ) have been shown to be activated by a wortmannin-sensitive, PI-3-kinase-dependent pathway via phosphorylation of PKC by PDK1. 11376011 To probe whether the interaction of protein kinase C with PDK-1 was direct or mediated by a scaffold protein, we examined the interaction of pure PDK-1 with pure protein kinase C. 11971024 Complicating the picture, the PIP 3 -dependent PDK1, besides playing a critical role in activating PKB, has also been shown to phosphorylate/activate various PKC isoforms ( 27 , 28 , 29 ). 10438924 Recent work has shown that PDK1 phosphorylates and activates the p70 S6K kinase ( 86 ), the Sgk protein kinase ( 87 ), and the isoform of protein kinase C (PKC) ( 88 ). 10744767 In this communication, we addressed whether the phosphorylation of protein kinase C by PDK-1 is conformationally regulated. 10861044 PDK-1 has been shown to phosphorylate/activate various PKC isoforms ( 24 , 25 , 26 , 27 , 28 ).; PMID 11035106, 12169624, 11500364, 10330161, 11376011, 11971024, 10438924, 10744767, 10861044)

Genes and proteins (36): GNAI1, ELK1, RASGRF1, MAP2K6, GNAI2, MAPK3, HTR6, PDPK1, RASGRP1, HTR1B, RHOA, RAP1A, GNAO1, PIK3CA, RPS6KA5, GNAI3, HTR1E, MAP2K1, SRF, ELK4, HTR1F, MAPKAPK3, CREB1, BRAF, MAPKAPK2, MAP2K2, MAPK14, MAP3K1, FOS, ITPR1, MAP2K3, MAPK1, HTR2A, JAK2, GNAQ, STAT3

Metabolites: 1,2-Diacetin (CAS 102-62-5), PtdIns3P (ChEBI 57836), 1,4,5-Insp3 (CAS 85166-31-0), CALCIUM (CAS 7440-70-2), Serotonin (HMDB0000259), PtdIns2P (CHEBI:58456)

Diagram labels: Legend; Protein; Receptor; Small molecule; Functional protein class
Notes on components:
- RPS6K: Functional Class RPS6K (ribosomal protein S6 kinase)
- PKC: protein kinase C
- ELK1: ELK1, member of ETS oncogene family
- RASGRF1: RAS protein-specific guanine nucleotide-releasing factor 1
- MAP2K6: mitogen activated protein kinase kinase 6
- 1,2-Diacetin: diacylglycerol
- MAPK3: mitogen activated protein kinase 3
- Ras: RAS oncogene homolog
- PDPK1: 3-phosphoinositide dependent protein kinase-1
- PtdIns3P: phosphatidylinositol 3,4,5-triphosphate
- RASGRP1: RAS guanyl releasing protein 1
- RHOA: ras homolog gene family, member A
- RAP1A: RAS-related protein-1a
- PIK3CA: phosphatidylinositol 3-kinase
- RPS6KA5: ribosomal protein S6 kinase, polypeptide 5
- MAP2K1: mitogen activated protein kinase kinase 1
- SRF: serum response factor
- ELK4: ETS domain-containing protein Elk-4 (SRF accessory protein 1)
- PLC: phospholipase C
- MAPKAPK3: mitogen-activated protein kinase-activated protein kinase 3
- CREB1: cAMP response element-binding protein 1
- BRAF: v-raf murine sarcoma viral oncogene homolog B1
- MAPKAPK2: mitogen activated protein kinase 3
- MAP2K2: mitogen activated protein kinase kinase 2
- MAPK14: mitogen activated protein kinase 14
- MAP3K1: mitogen activated protein kinase kinase kinase 1
- FOS: proto-oncogene protein c-fos
- ITPR1: inositol 1,4,5-triphosphate receptor 1
- MAP2K3: mitogen activated protein kinase kinase 3
- MAPK1: mitogen activated protein kinase 1
- HTR2A: 5-hydroxytryptamine (serotonin) receptor 2A
- JAK2: Janus kinase 2
- GNAQ: guanine nucleotide binding protein, alpha q polypeptide
- STAT3: signal transducer and activator of transcription
- PtdIns2P: phosphatidylinositol 4,5-diphosphate
References:
- Allen M et al. (1975) Evidence for histidine as another functional group of delta-aminolevulinic acid dehydratase from beef liver. Biochem Biophys Res Commun. PMID 10704466
- Deng J et al. (2000) Induction of cell cornification and enhanced squamous-cell marker SPRR1 gene expression by phorbol ester are regulated by different signaling pathways in human conducting airway epithelial cells. Am J Respir Cell Mol Biol. PMID 10783132
- Winzen R et al. (1999) The p38 MAP kinase pathway signals for cytokine-induced mRNA stabilization via MAP kinase-activated protein kinase 2 and an AU-rich region-targeted mechanism. EMBO J. PMID 10487749
- Hattori R et al. (2001) Role of STAT3 in ischemic preconditioning. J Mol Cell Cardiol. PMID 11708838
- Enslen H et al. (2000) Molecular determinants that mediate selective activation of p38 MAP kinase isoforms. EMBO J. PMID 10716930
- Budnik LT et al. (2003) Lysophosphatidic acid signals through mitogen-activated protein kinase-extracellular signal regulated kinase in ovarian theca cells expressing the LPA1/edg2-receptor: involvement of a nonclassical pathway? Mol Endocrinol. PMID 12730329
- Platanias LC et al. (1975) Comparative studies of parasympatholytic drugs on stomach (double blind test) and analysis of relation between gastric form and tonus. Arzneimittelforschung. PMID 12623839
- Guo FF et al. (2001) A CalDAG-GEFI/Rap1/B-Raf cassette couples M(1) muscarinic acetylcholine receptors to the activation of ERK1/2. J Biol Chem. PMID 11292831
- Narita M et al. (2001) [The involvement of phosphoinositide 3-kinase (PI3-Kinase) and phospholipase C gamma (PLC gamma) pathway in the morphine-induced supraspinal antinociception in the mouse] Nihon Shinkei Seishin Yakurigaku Zasshi. PMID 11400324
- Charvet C et al. (1975) Evidence of tandem duplication of genes in a merodiploid region of Pneumococcal mutants resistant to sulfonamide. Genetics. PMID 11859076
- Paine E et al. (1975) A model for the origin of stable protocells in a primitive alkaline ocean. Biosystems. PMID 10753939
- MacKeigan JP et al. (1975) Nitrosation of phenacetin. Formation of N-nitroso-2-nitro-4-ethoxyacetanilide as an unstable product of the nitrosation in dilute aqueous-acidic solution. Arzneimittelforschung. PMID 11038347
- Jo Y et al. (2005) Involvement of protein kinase C and cyclic adenosine 3',5'-monophosphate-dependent kinase in steroidogenic acute regulatory protein expression and steroid biosynthesis in Leydig cells. Biol Reprod. PMID 15814901
- Katagiri K et al. (2004) Rap1-mediated lymphocyte function-associated antigen-1 activation by the T cell antigen receptor is dependent on phospholipase C-gamma1. J Biol Chem. PMID 14702343
- Siegel RC et al. (1975) LYSYL oxidase dependent synthesis of a collagen cross-link containing histidine. Biochem Biophys Res Commun. PMID 9139689
- Lanfumey L et al. (2004) 5-HT1 receptors. Curr Drug Targets CNS Neurol Disord. PMID 14965240
- Jelinek T et al. (1996) Ras-induced activation of Raf-1 is dependent on tyrosine phosphorylation. Mol Cell Biol. PMID 8622647
- Nguyen BT et al. (2003) Phosphoinositide 3-kinase activity is required for biphasic stimulation of cyclic adenosine 3',5'-monophosphate by relaxin. Mol Endocrinol. PMID 12595573
- Takei K et al. (1998) Regulation of nerve growth mediated by inositol 1,4,5-trisphosphate receptors in growth cones. Science. PMID 9831561
- Fothergill GA et al. (1975) Bufuralol, a new beta-adrenoceptor blocking agent. Experientia. PMID 11416000
- Roberts DM et al. (2004) A vascular gene trap screen defines RasGRP3 as an angiogenesis-regulated gene required for the endothelial response to phorbol esters. Mol Cell Biol. PMID 15572660
- Bergmeier W et al. (2007) Mice lacking the signaling molecule CalDAG-GEFI represent a model for leukocyte adhesion deficiency type III. J Clin Invest. PMID 17492052
- Chang RL et al. (1975) Correlation of 14C-griseofulvin metabolism in rat liver microsomes, isolated perfused rat livers, and in rats with bile duct cannulas. Drug Metab Dispos. PMID 10444401
- Roberts EC et al. (1976) Incorporation of (1-14C)palmitoyl-CoA into phosphatidylcholine by plasma membranes of rat submaxillary glands in vitro. Eur J Biochem. PMID 12242299
- Sang N et al. (2003) MAPK signaling up-regulates the activity of hypoxia-inducible factors by its effects on p300. J Biol Chem. PMID 12588875
- Barberis L et al. (2000) Distinct roles of the adaptor protein Shc and focal adhesion kinase in integrin signaling to ERK. J Biol Chem. PMID 10976102
- Alexandru E et al. (1977) [3 cases of osteogenesis imperfecta of the Vrolik type] Rev Pediatr Obstet Ginecol Pediatr. PMID 406657
- Ryder JW et al. (1975) Study of the heat treatment of hemoglobin by means of spin labels. Biochem Biophys Res Commun. PMID 10625698
- Caivano M et al. (1975) Oxidative biotransformation of 2-acetylaminofluorene in fetal and placental tissues of humans and monkeys. Correlations with aryl hydrocarbon hydroxylase activities. Drug Metab Dispos. PMID 10706690
- Raymond JR et al. (2001) Multiplicity of mechanisms of serotonin receptor signal transduction. Pharmacol Ther. PMID 11916537
- Cuenda A et al. (1998) Differential activation of stress-activated protein kinase kinases SKK4/MKK7 and SKK1/MKK4 by the mixed-lineage kinase-2 and mitogen-activated protein kinase kinase (MKK) kinase-1. Biochem J. PMID 9639556
- Corbit KC et al. (1999) Protein kinase Cdelta mediates neurogenic but not mitogenic activation of mitogen-activated protein kinase in neuronal cells. Mol Cell Biol. PMID 10330161
- Brys R et al. (2000) Reconstitution of the human 5-HT(1D) receptor-G-protein coupling: evidence for constitutive activity and multiple receptor conformations. Mol Pharmacol. PMID 10825383
- Chu CT et al. (2004) Oxidative neuronal injury. The dark side of ERK1/2. Eur J Biochem. PMID 15153095
- Meisler MH (1975) Inhibition of human liver beta-galactosidases and beta-glucosidase by n-bromoacetyl-beta-D-galactosylamine. Biochim Biophys Acta. PMID 10951185
- Quilliam LA et al. (1996) Involvement of the switch 2 domain of Ras in its interaction with guanine nucleotide exchange factors. J Biol Chem. PMID 8626650
- Funakoshi Y et al. (1975) Problems with practolol. Drugs. PMID 11907026
- Sung JY et al. (1975) Kinetic and spectral studies of type I and type II compounds with rat hepatic microsomes in the presence of the major metabolite of diphenylhydantoin. Drug Metab Dispos. PMID 11278709
- Pomerance M et al. (1976) Quantitative fractionation of alkaline phosphatase isoenzymes according to their thermostability. Clin Chem. PMID 11006268
- Yamashita S et al. (2000) CalDAG-GEFIII activation of Ras, R-ras, and Rap1. J Biol Chem. PMID 10835426
- Karin M (1995) The regulation of AP-1 activity by mitogen-activated protein kinases. J Biol Chem. PMID 7622446
- Waris G et al. (2005) Hepatitis C virus (HCV) constitutively activates STAT-3 via oxidative stress: role of STAT-3 in HCV replication. J Virol. PMID 15650183
- (1976) Report of the first hemispheric meeting on meningococcal disease. Bull Pan Am Health Organ. PMID 10477597
- Waskiewicz AJ et al. (1975) The accreditation approach to infection control. Dimens Health Serv. PMID 10022874
- Hoard JL et al. (2008) Cholinergic neurons of mouse intrinsic cardiac ganglia contain noradrenergic enzymes, norepinephrine transporters, and the neurotrophin receptors tropomyosin-related kinase A and p75. Neuroscience. PMID 18674600
- Funakoshi Y et al. (1975) Identification of "big" human placental lactogen in placenta and serum. Endocrinology. PMID 11907026
- Barbhaiya RH et al. (1976) Fluorimetric determination of cephalexin. J Pharm Pharmacol. PMID 11245588
- Toki S et al. (2001) Guanine nucleotide exchange factors CalDAG-GEFI and CalDAG-GEFII are colocalized in striatal projection neurons. J Comp Neurol. PMID 11503142
- Hahn MK et al. (2002) Monoamine transporter gene structure and polymorphisms in relation to psychiatric and other complex disorders. Pharmacogenomics J. PMID 12196911
- Imada-Shirakata Y et al. (1997) Serotonin activates electrolyte transport via 5-HT2A receptor in rat colonic crypt cells. Biochem Biophys Res Commun. PMID 9016798
- Sung U et al. (2007) Calcium-dependent interactions of the human norepinephrine transporter with syntaxin 1A. Mol Cell Neurosci. PMID 17188889
- Ben-Levy R et al. (1975) Studies of oxygen binding energy to hemoglobin molecule. Biochem Biophys Res Commun. PMID 8846784
- Hatakeyama M et al. (2004) Transformation potency of ErbB heterodimer signaling is determined by B-Raf kinase. Oncogene. PMID 15064721
- Kalesnikoff J et al. (2002) SHIP negatively regulates IgE + antigen-induced IL-6 production in mast cells by inhibiting NF-kappa B activity. J Immunol. PMID 11971024
- Mak DO et al. (1998) Effects of divalent cations on single-channel conduction properties of Xenopus IP3 receptor. Am J Physiol. PMID 9688849
- Smith JL et al. (1976) Statistical insight through H.I.S. Dimens Health Serv. PMID 12896977
- Butts DA et al. (2001) The information content of spontaneous retinal waves. J Neurosci. PMID 11157082
- Wang R et al. (1998) Protein kinase C regulates Fas (CD95/APO-1) expression. J Immunol. PMID 9725212
- Davison TF et al. (1975) Changes in plasma glucose and liver glycogen following the administration of gluconeogenic precursors to the starving fowl. Comp Biochem Physiol A Comp Physiol. PMID 11463794
- Caloca MJ et al. (2003) Exchange factors of the RasGRP family mediate Ras activation in the Golgi. J Biol Chem. PMID 12782630
- Chen J et al. (1995) A region of adenylyl cyclase 2 critical for regulation by G protein beta gamma subunits. Science. PMID 7761832
- Arozarena I et al. (2004) Activation of H-Ras in the endoplasmic reticulum by the RasGRF family guanine nucleotide exchange factors. Mol Cell Biol. PMID 14749369
- Russell M et al. (1995) Direct interaction between Ras and the kinase domain of mitogen-activated protein kinase kinase kinase (MEKK1). J Biol Chem. PMID 7744823
- Zhong XP et al. (2002) Regulation of T cell receptor-induced activation of the Ras-ERK pathway by diacylglycerol kinase zeta. J Biol Chem. PMID 12070163
- Tamminga CA et al. . PMID 12361670
- Rishal I et al. (2003) Na+ promotes the dissociation between Galpha GDP and Gbeta gamma, activating G protein-gated K+ channels. J Biol Chem. PMID 12488455
- Sung U et al. (2005) Proteomic analysis of human norepinephrine transporter complexes reveals associations with protein phosphatase 2A anchoring subunit and 14-3-3 proteins. Biochem Biophys Res Commun. PMID 15963952
- Lee JR et al. (2003) Cutting edge: induced expression of a RhoA-specific guanine nucleotide exchange factor, p190RhoGEF, following CD40 stimulation and WEHI 231 B cell activation. J Immunol. PMID 12496377
- Mizutani S et al. (2001) Involvement of B-Raf in Ras-induced Raf-1 activation. FEBS Lett. PMID 11696358
- Simon SA et al. (1975) Phase changes induced by cyclopropane of phosphatidylserine bilayers in the presence and absence of calcium. Biochem Biophys Res Commun. PMID 8910314
- Huber M et al. (2000) Thapsigargin-induced degranulation of mast cells is dependent on transient activation of phosphatidylinositol-3 kinase. J Immunol. PMID 10861044
- Mikoshiba K (2002) [IP3 receptor, a Ca2+ oscilator--role of IP3 receptor in development and neural plasticity] Nippon Yakurigaku Zasshi. PMID 12491767
- Chang RL et al. (1975) Correlation of 14C-griseofulvin metabolism in rat liver microsomes, isolated perfused rat livers, and in rats with bile duct cannulas. Drug Metab Dispos. PMID 11441089
- Kim JS et al. (1976) Spectrophotometric end-point method for assay of serum cystyl-aminopeptidase in pregnancy. Clin Chem. PMID 12746434
- Harkness J (1975) Why urinalysis? Cent Afr J Med. PMID 10636870
- Greene EL et al. (2000) 5-HT(2A) receptors stimulate mitogen-activated protein kinase via H(2)O(2) generation in rat renal mesangial cells. Am J Physiol Renal Physiol. PMID 10751227
- Doublet MO et al. (1975) Investigations on the kinetic mechanism of octopine dehydrogenase. 1. Steady-state kinetics. Eur J Biochem. PMID 12239223
- Vanlingen S et al. (2001) Modulation of inositol 1,4,5-trisphosphate binding to the various inositol 1,4,5-trisphosphate receptor isoforms by thimerosal and cyclic ADP-ribose. Biochem Pharmacol. PMID 11274965
- Simonnet H et al. (1976) [Sialyltransferase in human malignant melanoma] Clin Chim Acta. PMID 15322221
- Rouse J et al. (1994) A novel kinase cascade triggered by stress and heat shock that stimulates MAPKAP kinase-2 and phosphorylation of the small heat shock proteins. Cell. PMID 7923353
- Buchsbaum R et al. (1996) The N-terminal pleckstrin, coiled-coil, and IQ domains of the exchange factor Ras-GRF act cooperatively to facilitate activation by calcium. Mol Cell Biol. PMID 8756648
- Yosimichi G et al. (2001) CTGF/Hcs24 induces chondrocyte differentiation through a p38 mitogen-activated protein kinase (p38MAPK), and proliferation through a p44/42 MAPK/extracellular-signal regulated kinase (ERK). Eur J Biochem. PMID 11732999
- Smith JL et al. (1975) The role of the tail in temperature regulation of the cotton rat, Sigmodon hispidus. Comp Biochem Physiol A Comp Physiol. PMID 12896977
- Jonas BA et al. (2004) SMRT and N-CoR corepressors are regulated by distinct kinase signaling pathways. J Biol Chem. PMID 15491994
- Liprando LA et al. (2004) Ultrastructural interactions between terminals expressing the norepinephrine transporter and dopamine neurons in the rat and monkey ventral tegmental area. Synapse. PMID 15103690
- Balasubramanian S et al. (2002) Green tea polyphenol stimulates a Ras, MEKK1, MEK3, and p38 cascade to increase activator protein 1 factor-dependent involucrin gene expression in normal human keratinocytes. J Biol Chem. PMID 11698415
- Vossler MR et al. (1997) cAMP activates MAP kinase and Elk-1 through a B-Raf- and Rap1-dependent pathway. Cell. PMID 9094716
- Gosmanov AR et al. (1975) The dependence of tryptamine excretion on urinary pH. Clin Chim Acta. PMID 12225966
- Bishop PE et al. (1975) Inhibition of the adenylylation of glutamine synthetase by methionine sulfone during nitrogenase derepression. Biochem Biophys Res Commun. PMID 11520792
- Morgan MA et al. (1975) [Kinetics and mechanism of action of horseradish peroxidase in the reaction of dioxyfumaric acid oxidation with atmospheric oxygen] Biokhimiia. PMID 11238126
- Tokunou T et al. (1975) Effect of a single administration of testosterone on the immune response and lymphoid tissues in mice. Cell Immunol. PMID 11701463
- Zippel R et al. (1996) The brain specific Ras exchange factor CDC25 Mm: modulation of its activity through Gi-protein-mediated signals. Oncogene. PMID 8700529
- Miner LH et al. (2003) Ultrastructural localization of the norepinephrine transporter in superficial and deep layers of the rat prelimbic prefrontal cortex and its spatial relationship to probable dopamine terminals. J Comp Neurol. PMID 14566944
- Lim CP et al. (2001) Regulation of Stat3 activation by MEK kinase 1. J Biol Chem. PMID 11278353
- Tor Erik Rusten et al. (2006) Analyzing phosphoinositides and their interacting proteins Nat Methods .. PMID 16554828
- New L et al. (1975) Maturation of the adrenal medulla--IV. Effects of morphine. Biochem Pharmacol. PMID 9873047
- Ishizuka T et al. (1975) Comparative biotransformation of triflubazam in rats, dogs, and monkeys. Drug Metab Dispos. PMID 11490018
- Mitchell BK (1976) Physiology of an ATP receptor in labellar sensilla of the tsetse fly Glossina morsitans morsitans Westw. (Diptera: Glossinidae). J Exp Biol. PMID 11268
- Raingeaud J et al. (1996) MKK3- and MKK6-regulated gene expression is mediated by the p38 mitogen-activated protein kinase signal transduction pathway. Mol Cell Biol. PMID 8622669
- Palmedo G et al. (2004) The T1796A mutation of the BRAF gene is absent in Spitz nevi. J Cutan Pathol. PMID 14984580
- Price J (1975) The dependence of tryptamine excretion on urinary pH. Clin Chim Acta. PMID 11454682
- Carneiro AM et al. (2009) Functional coding variation in recombinant inbred mouse lines reveals multiple serotonin transporter-associated phenotypes. Proc Natl Acad Sci U S A. PMID 19179283
- Maizels ET et al. (1975) Letter: Ocular reactions to beta-blocking drugs. Br Med J. PMID 11328854
- Corbit KC et al. (1975) Investigations on the kinetic mechanism of octopine dehydrogenase. 1. Steady-state kinetics. Eur J Biochem. PMID 10891480
- Rybin VO et al. (1999) Activated protein kinase C isoforms target to cardiomyocyte caveolae : stimulation of local protein phosphorylation. Circ Res. PMID 10325235
- Titheradge MA et al. (1976) Hormonal regulation of liver mitochondrial pyruvate carrier in relation to gluconeogenesis and lipogenesis. FEBS Lett. PMID 11133
- Tao J et al. (1975) Editorial: Bronchiectasis today. Br Med J. PMID 8900202
- Ebinu JO et al. (2000) RasGRP links T-cell receptor signaling to Ras. Blood. PMID 10807788
- Yamauchi J et al. (1997) C-terminal mutation of G protein beta subunit affects differentially extracellular signal-regulated kinase and c-Jun N-terminal kinase pathways in human embryonal kidney 293 cells. J Biol Chem. PMID 9065414
- Huber-Lang MS et al. . PMID 12218141
- Jayanthi LD et al. (2005) Evidence for biphasic effects of protein kinase C on serotonin transporter function, endocytosis, and phosphorylation. Mol Pharmacol. PMID 15774771
- Song KS et al. (1975) Uptake and disposition of aldrin and dieldrin by isolated perfused rabbit lung. Drug Metab Dispos. PMID 12690113
- Degousee N et al. (2003) MAP kinase kinase 6-p38 MAP kinase signaling cascade regulates cyclooxygenase-2 expression in cardiac myocytes in vitro and in vivo. Circ Res. PMID 12649265
- Guilbault B et al. (2004) RasGRP1 sensitizes an immature B cell line to antigen receptor-induced apoptosis. J Biol Chem. PMID 14970203
- Stadheim TA et al. (2001) Inhibition of extracellular signal-regulated kinase (ERK) mediates cell cycle phase independent apoptosis in vinblastine-treated ML-1 cells. Cancer Res. PMID 11245462
- Singh LP et al. (2001) Hexosamine-induced fibronectin protein synthesis in mesangial cells is associated with increases in cAMP responsive element binding (CREB) phosphorylation and nuclear CREB: the involvement of protein kinases A and C. Diabetes. PMID 11574420
- Yamauchi J et al. (1997) Activation of p38 mitogen-activated protein kinase by signaling through G protein-coupled receptors. Involvement of Gbetagamma and Galphaq/11 subunits. J Biol Chem. PMID 9346921
- Khoo S et al. (1975) Metal substitutions incarbonic anhydrase: a halide ion probe study. Biochem Biophys Res Commun. PMID 9159118
- Biondi RM et al. (2002) High resolution crystal structure of the human PDK1 catalytic domain defines the regulatory phosphopeptide docking site. EMBO J. PMID 12169624
- Prasad HC et al. (2005) Human serotonin transporter variants display altered sensitivity to protein kinase G and p38 mitogen-activated protein kinase. Proc Natl Acad Sci U S A. PMID 16055563
- Oxford GS et al. (2004) GoLoco motif peptides as probes of Galpha subunit specificity in coupling of G-protein-coupled receptors to ion channels. Methods Enzymol. PMID 15488193
- Iwata A et al. (2001) alpha-Synuclein affects the MAPK pathway and accelerates cell death. J Biol Chem. PMID 11560921
- Gupta P et al. (1975) Antiarrhythmic, haemodynamic and metabolic effects of 3alpha-amino-5alpha-androstan-2beta-ol-17-one hydrochloride in greyhounds following acute coronary artery ligation. Br J Pharmacol. PMID 12414794
- Craxton A et al. (1975) Impact of psychosocial factors on the conduct of combined drug and psychotherapy research. Br J Psychiatry. PMID 9759836
- Williams JM et al. (2007) Hypoinsulinemia regulates amphetamine-induced reverse transport of dopamine. PLoS Biol. PMID 17941718
- Dashti SR et al. (2001) MEK6 regulates human involucrin gene expression via a p38alpha - and p38delta -dependent mechanism. J Biol Chem. PMID 11454875
- Dipace C et al. (2007) Amphetamine induces a calcium/calmodulin-dependent protein kinase II-dependent reduction in norepinephrine transporter surface expression linked to changes in syntaxin 1A/transporter complexes. Mol Pharmacol. PMID 17032905
- Franke B et al. (2000) Sequential regulation of the small GTPase Rap1 in human platelets. Mol Cell Biol. PMID 10629034
- Lova P et al. (2004) Contribution of protease-activated receptors 1 and 4 and glycoprotein Ib-IX-V in the G(i)-independent activation of platelet Rap1B by thrombin. J Biol Chem. PMID 15078882
- Cameron AM et al. (1995) Immunophilin FK506 binding protein associated with inositol 1,4,5-trisphosphate receptor modulates calcium flux. Proc Natl Acad Sci U S A. PMID 7533300
- Xu S et al. (1997) Differential regulation of mitogen-activated protein/ERK kinase (MEK)1 and MEK2 and activation by a Ras-independent mechanism. Mol Endocrinol. PMID 9328344
- Mochizuki N et al. (2000) Crk activation of JNK via C3G and R-Ras. J Biol Chem. PMID 10777559
- Banihashemi B et al. (2002) Dopamine-D2S receptor inhibition of calcium influx, adenylyl cyclase, and mitogen-activated protein kinase in pituitary cells: distinct Galpha and Gbetagamma requirements. Mol Endocrinol. PMID 12351703
- Imre S et al. (1976) Effect of osmotic pressure, ionic strength and dibutyryl cyclic adenosine monophosphate on the adhesion of hen erythrocytes. Blut. PMID 9755064
- Matsubara T et al. (1992) Signal transduction in glycosaminoglycan (GAG) synthesis by cultured chondrocytes and its inhibition by inflammatory cell-derived hydrogen peroxide. Br J Rheumatol. PMID 1313322
- Jayaraman T et al. (1996) Regulation of the inositol 1,4,5-trisphosphate receptor by tyrosine phosphorylation. Science. PMID 8633244
- Höök M et al. (1975) A heparan sulfate-degrading endoglycosidase from rat liver tissue. Biochem Biophys Res Commun. PMID 11732999
- Brodie C et al. (2004) PKCdelta associates with and is involved in the phosphorylation of RasGRP3 in response to phorbol esters. Mol Pharmacol. PMID 15213298
- Belanger LF et al. (1975) L-[alphaS, 5S]-alpha-amino-3-chloro-4,5-dihydro-5-isoxazoleacetic acid (NSC-163501): a new amino acid antibiotic with the properties of an antagonist of L-glutamine. Cancer Chemother Rep. PMID 12832465
- Hirasawa N et al. (1975) Delineation of the intimate details of the backbone conformation of pyridine nucleotide coenzymes in aqueous solution. Biochem Biophys Res Commun. PMID 11496823
- Bandyopadhyay G et al. (1975) Ontogeny of homeothermy in Microtus pennsylvanicus and Octodon degus. Comp Biochem Physiol A Comp Physiol. PMID 11463795
- Marquet A et al. (1976) Membrane-bound DD-carboxypeptidase and transpeptidase activities from Bacillus megaterium KM at pH 7. General properties, substrate specificity and inhibition by beta-lactam antibiotics. Eur J Biochem. PMID 12600988
- Cox DA et al. (1996) Neomycin selectively inhibits 5-hydroxytryptamine-induced contraction in the guinea pig trachea. J Pharmacol Exp Ther. PMID 8627578
- Chan AS et al. (2000) Regulation of c-Jun N-terminal kinase by the ORL(1) receptor through multiple G proteins. J Pharmacol Exp Ther. PMID 11082445
- Karim A et al. (1975) Spironolactone metabolism in man studied by gas chromatography-mass spectrometry. Drug Metab Dispos. PMID 12842874
- Tocco DJ et al. (1975) Physiological disposition and metabolism of 5-(2',4'-difluorophenyl)salicyclic acid, a new salicylate. Drug Metab Dispos. PMID 9642252
- Pap EH et al. (1995) The interaction between protein kinase C and lipid cofactors studied by simultaneous observation of lipid and protein fluorescence. J Biol Chem. PMID 7836388
- Bakovic M et al. (1975) Differential production of interferon and lymphotoxin by human tonsil lymphocytes. Cell Immunol. PMID 12584202